EMBL GEMs Acinetobacter populi PBJ7: Membrane Lipid Metabolism
Organism: Acinetobacter populi PBJ7
45 reactions and 25 genes.
The model file names no subsystems; reactions are grouped by the subsystem or pathway that their identifiers have in BiGG, VMH, KEGG or MetaCyc, so a group may be only a fragment of its pathway.

1. Acyl-CoA dehydrogenase (butanoyl-CoA) (ACOAD1f), EC 1.3.99.3
   Butanoyl-CoA + FAD <=> Crotonoyl-CoA + FADH2  (cytosol)
   Genes: WP_087618786.1 or WP_087619241.1 or WP_087620138.1 or WP_087620139.1 or WP_087620140.1

2. 3-hydroxyacyl-CoA dehydratase (3-hydroxybutanoyl-CoA) (ECOAH1), EC 4.2.1.55
   (S)-3-Hydroxybutanoyl-CoA <=> Crotonoyl-CoA + H2O  (cytosol)
   Genes: WP_087618785.1 or WP_087621069.1 or WP_087621892.1

3. Acyl-CoA dehydrogenase (hexanoyl-CoA) (ACOAD2f), EC 1.3.99.3
   FAD + Hexanoyl-CoA (n-C6:0CoA) <=> FADH2 + Trans-Hex-2-enoyl-CoA  (cytosol)
   Genes: WP_087618786.1 or WP_087619241.1 or WP_087620138.1 or WP_087620139.1 or WP_087620140.1

4. 3-hydroxyacyl-CoA dehydratase (3-hydroxyhexanoyl-CoA) (ECOAH2), EC 4.2.1.74
   (S)-3-Hydroxyhexanoyl-CoA <=> H2O + Trans-Hex-2-enoyl-CoA  (cytosol)
   Genes: WP_087618785.1 or WP_087621069.1 or WP_087621892.1

5. Acyl-CoA dehydrogenase (octanoyl-CoA) (ACOAD3f), EC 1.3.99.3
   FAD + Octanoyl-CoA (n-C8:0CoA) <=> FADH2 + Trans-Oct-2-enoyl-CoA  (cytosol)
   Genes: WP_087618786.1 or WP_087619241.1 or WP_087620138.1 or WP_087620139.1 or WP_087620140.1

6. 3-hydroxyacyl-CoA dehydratase (3-hydroxyoctanoyl-CoA) (ECOAH3), EC 4.2.1.74
   (S)-3-Hydroxyoctanoyl-CoA <=> H2O + Trans-Oct-2-enoyl-CoA  (cytosol)
   Genes: WP_087618785.1 or WP_087621069.1 or WP_087621892.1

7. Acyl-CoA dehydrogenase (dodecanoyl-CoA) (ACOAD5f), EC 1.3.99.3
   Dodecanoyl-CoA (n-C12:0CoA) + FAD => Trans-Dodec-2-enoyl-CoA + FADH2  (cytosol)
   Genes: WP_087618786.1 or WP_087619241.1 or WP_087620138.1 or WP_087620139.1 or WP_087620140.1

8. 3-hydroxyacyl-CoA dehydratase (3-hydroxydodecanoyl-CoA) (ECOAH5), EC 4.2.1.74
   (S)-3-Hydroxydodecanoyl-CoA <=> Trans-Dodec-2-enoyl-CoA + H2O  (cytosol)
   Genes: WP_087618785.1 or WP_087621069.1

9. Acyl-CoA dehydrogenase (tetradecanoyl-CoA) (ACOAD6f), EC 1.3.99.3
   FAD + Tetradecanoyl-CoA (n-C14:0CoA) <=> FADH2 + Trans-Tetradec-2-enoyl-CoA  (cytosol)
   Genes: WP_087618786.1 or WP_087619241.1 or WP_087620138.1 or WP_087620139.1 or WP_087620140.1

10. 3-cis-2-trans-enoyl-CoA isomerase (CTECOAI6), EC 5.3.3.8
   Tetradecenoyl-CoA (n-C14:1CoA) <=> Trans-Tetradec-2-enoyl-CoA  (cytosol)
   Genes: WP_087621627.1

11. 3-hydroxyacyl-CoA dehydratase (3-hydroxytetradecanoyl-CoA) (ECOAH6), EC 4.2.1.74
   (S)-3-Hydroxytetradecanoyl-CoA <=> H2O + Trans-Tetradec-2-enoyl-CoA  (cytosol)
   Genes: WP_087618785.1 or WP_087621069.1 or WP_087621892.1

12. Acyl-CoA dehydrogenase (octadecanoyl-CoA) (ACOAD8f)
   FAD + Stearoyl-CoA (n-C18:0CoA) <=> FADH2 + Trans-Octadec-2-enoyl-CoA  (cytosol)
   Genes: WP_087618786.1 or WP_087619241.1 or WP_087620138.1 or WP_087620139.1 or WP_087620140.1

13. 3-cis-2-trans-enoyl-CoA isomerase (CTECOAI8), EC 5.3.3.8
   Octadecenoyl-CoA (n-C18:1CoA) <=> Trans-Octadec-2-enoyl-CoA  (cytosol)
   Genes: WP_087621627.1

14. 3-hydroxyacyl-CoA dehydratase (3-hydroxyoctadecanoyl-CoA) (ECOAH8), EC 4.2.1.134
   (S)-3-Hydroxyoctadecanoyl-CoA <=> H2O + Trans-Octadec-2-enoyl-CoA  (cytosol)

15. 3-cis-2-trans-enoyl-CoA isomerase (CTECOAI7), EC 5.3.3.8
   Hexadecenoyl-CoA (n-C16:1CoA) <=> Trans-Hexadec-2-enoyl-CoA  (cytosol)
   Genes: WP_087621627.1

16. Acyl-CoA dehydrogenase (hexadecanoyl-CoA) (ACOAD7f), EC 1.3.99.3
   FAD + Palmitoyl-CoA (n-C16:0CoA) <=> FADH2 + Trans-Hexadec-2-enoyl-CoA  (cytosol)
   Genes: WP_087618786.1 or WP_087619241.1 or WP_087620138.1 or WP_087620139.1 or WP_087620140.1

17. 3-hydroxyacyl-CoA dehydratase (3-hydroxyhexadecanoyl-CoA) (ECOAH7), EC 4.2.1.74
   (S)-3-Hydroxyhexadecanoyl-CoA <=> H2O + Trans-Hexadec-2-enoyl-CoA  (cytosol)
   Genes: WP_087618785.1 or WP_087621069.1 or WP_087621892.1

18. 3-hydroxyacyl-CoA dehydratase (3-hydroxydecanoyl-CoA) (ECOAH4), EC 4.2.1.74
   (S)-3-Hydroxydecanoyl-CoA <=> Trans-Dec-2-enoyl-CoA + H2O  (cytosol)
   Genes: WP_087618785.1 or WP_087621069.1 or WP_087621892.1

19. Acyl-CoA dehydrogenase (decanoyl-CoA) (ACOAD4f), EC 1.3.99.3
   Decanoyl-CoA (n-C10:0CoA) + FAD <=> Trans-Dec-2-enoyl-CoA + FADH2  (cytosol)
   Genes: WP_087618786.1 or WP_087619241.1 or WP_087620138.1 or WP_087620139.1 or WP_087620140.1

20. 3-hydroxyacyl-CoA dehydrogenase (acetoacetyl-CoA) (HACD1i), EC 1.1.1.35
   (S)-3-Hydroxybutanoyl-CoA + NAD+ => Acetoacetyl-CoA + H+ + NADH  (cytosol)
   Genes: WP_087621069.1 or WP_087621627.1

21. Acetyl-CoA C-acetyltransferase (ACACT1r), EC 2.3.1.9
   2 Acetyl-CoA <=> Acetoacetyl-CoA + CoA  (cytosol)
   Genes: WP_087618995.1 or WP_087619953.1 or WP_087621068.1 or WP_087621208.1

22. 3-ketoacyl-CoA thiolase (KAT1), EC 2.3.1.9
   Acetoacetyl-CoA + CoA => 2 Acetyl-CoA  (cytosol)
   Genes: WP_087619953.1 or WP_087621068.1 or WP_087621707.1

23. Acetyl-CoA C-acyltransferase (butanoyl-CoA) (r) (ACACT2r), EC 2.3.1.9
   Acetyl-CoA + Butanoyl-CoA <=> 3-Oxohexanoyl-CoA + CoA  (cytosol)
   Genes: WP_087618995.1 or WP_087619953.1 or WP_087621068.1

24. Acetyl-CoA C-acyltransferase (hexanoyl-CoA) (r) (ACACT3r), EC 2.3.1.9
   Acetyl-CoA + Hexanoyl-CoA (n-C6:0CoA) <=> 3-Oxooctanoyl-CoA + CoA  (cytosol)
   Genes: WP_087618995.1 or WP_087619953.1 or WP_087621068.1

25. Acetyl-CoA C-acyltransferase (octanoyl-CoA) (r) (ACACT4r), EC 2.3.1.9
   Acetyl-CoA + Octanoyl-CoA (n-C8:0CoA) <=> 3-Oxodecanoyl-CoA + CoA  (cytosol)
   Genes: WP_087618995.1 or WP_087619953.1 or WP_087621068.1

26. Acetyl-CoA C-acyltransferase (dodecanoyl-CoA) (r) (ACACT6r), EC 2.3.1.9
   Acetyl-CoA + Dodecanoyl-CoA (n-C12:0CoA) <=> 3-Oxotetradecanoyl-CoA + CoA  (cytosol)
   Genes: WP_087618995.1 or WP_087619953.1 or WP_087621068.1

27. Acetyl-CoA C-acyltransferase (tetradecanoyl-CoA) (r) (ACACT7r), EC 2.3.1.9
   Acetyl-CoA + Tetradecanoyl-CoA (n-C14:0CoA) <=> 3-Oxohexadecanoyl-CoA + CoA  (cytosol)
   Genes: WP_087618995.1 or WP_087619953.1 or WP_087621068.1

28. Acetyl-CoA acyltransferase (hexadecanoyl-CoA), (r) (ACACT8r)
   3-Oxooctadecanoyl-CoA + CoA <=> Acetyl-CoA + Palmitoyl-CoA (n-C16:0CoA)  (cytosol)
   Genes: WP_087618995.1 or WP_087619953.1 or WP_087621068.1

29. Acetyl-CoA carboxylase (ACCOAC), EC 6.4.1.2
   Acetyl-CoA + ATP + Bicarbonate => ADP + H+ + Malonyl-CoA + Phosphate  (cytosol)
   Genes: WP_087618987.1 and WP_087619222.1 and WP_087620105.1 and WP_087620106.1

30. Malonyl-CoA-ACP transacylase (MCOATA), EC 2.3.1.86
   Acyl carrier protein + Malonyl-CoA <=> CoA + Malonyl-[acyl-carrier protein]  (cytosol)
   Genes: WP_087621493.1 or (WP_087621491.1 and WP_087621493.1)

31. Beta-ketoacyl-ACP synthase (KAS14), EC 2.3.1.86
   Acetyl-ACP + H+ + Malonyl-[acyl-carrier protein] => Acyl carrier protein + Acetoacetyl-ACP + CO2  (cytosol)
   Genes: WP_087620169.1 or WP_087620288.1

32. Acetyl-CoA ACP transacylase (ACOATA), EC 2.3.1.86
   Acyl carrier protein + Acetyl-CoA <=> Acetyl-ACP + CoA  (cytosol)
   Genes: WP_087620169.1 or WP_087620170.1 or WP_087620288.1 or (WP_087620169.1 and WP_087621491.1) or (WP_087620170.1 and WP_087621491.1)

33. Beta-ketoacyl-ACP synthase (2) (KAS15), EC 2.3.1.180
   Acetyl-CoA + H+ + Malonyl-[acyl-carrier protein] => Acetoacetyl-ACP + CO2 + CoA  (cytosol)
   Genes: WP_087620169.1 or WP_087620170.1

34. 3-hydroxy-myristoyl-ACP synthesis (KAS16)
   Dodecanoyl-ACP (n-C12:0ACP) + 2 H+ + Malonyl-[acyl-carrier protein] + NADPH => (R)-3-Hydroxytetradecanoyl-[acyl-carrier protein] + Acyl carrier protein + CO2 + NADP+  (cytosol)
   Genes: WP_087620288.1 and WP_087621492.1

35. Malonyl-ACP decarboxylase (MACPD), EC 4.1.1.87
   H+ + Malonyl-[acyl-carrier protein] => Acetyl-ACP + CO2  (cytosol)
   Genes: WP_087620169.1 or WP_087620288.1

36. 3-hydroxyacyl-CoA dehydrogenase (3-oxohexanoyl-CoA) (HACD2i), EC 1.1.1.35
   (S)-3-Hydroxyhexanoyl-CoA + NAD+ => 3-Oxohexanoyl-CoA + H+ + NADH  (cytosol)
   Genes: WP_087621069.1 or WP_087621627.1

37. 3-hydroxyacyl-CoA dehydrogenase (3-oxooctanoyl-CoA) (HACD3i), EC 1.1.1.35
   (S)-3-Hydroxyoctanoyl-CoA + NAD+ => 3-Oxooctanoyl-CoA + H+ + NADH  (cytosol)
   Genes: WP_087621069.1 or WP_087621627.1

38. 3-hydroxyacyl-CoA dehydrogenase (3-oxodecanoyl-CoA) (HACD4i), EC 1.1.1.35
   (S)-3-Hydroxydecanoyl-CoA + NAD+ => 3-Oxodecanoyl-CoA + H+ + NADH  (cytosol)
   Genes: WP_087621069.1 or WP_087621627.1

39. 3-hydroxyacyl-CoA dehydrogenase (3-oxododecanoyl-CoA) (HACD5i), EC 1.1.1.35
   (S)-3-Hydroxydodecanoyl-CoA + NAD+ => 3-Oxododecanoyl-CoA + H+ + NADH  (cytosol)
   Genes: WP_087621069.1 or WP_087621627.1

40. Acetyl-CoA C-acyltransferase (decanoyl-CoA) (r) (ACACT5r), EC 2.3.1.9
   3-Oxododecanoyl-CoA + CoA => Acetyl-CoA + Decanoyl-CoA (n-C10:0CoA)  (cytosol)
   Genes: WP_087618995.1 or WP_087619953.1 or WP_087621068.1

41. 3-hydroxyacyl-CoA dehydrogenase (3-oxotetradecanoyl-CoA) (HACD6i), EC 1.1.1.35
   (S)-3-Hydroxytetradecanoyl-CoA + NAD+ => 3-Oxotetradecanoyl-CoA + H+ + NADH  (cytosol)
   Genes: WP_087621069.1 or WP_087621627.1

42. 3-hydroxyacyl-CoA dehydrogenase (3-oxohexadecanoyl-CoA) (HACD7i), EC 1.1.1.35
   (S)-3-Hydroxyhexadecanoyl-CoA + NAD+ => 3-Oxohexadecanoyl-CoA + H+ + NADH  (cytosol)
   Genes: WP_087621069.1 or WP_087621627.1

43. 3-hydroxyacyl-CoA dehydrogenase (3-oxooctadecanoyl-CoA) (HACD8i), EC 1.1.1.35
   (S)-3-Hydroxyoctadecanoyl-CoA + NAD+ => 3-Oxooctadecanoyl-CoA + H+ + NADH  (cytosol)
   Genes: WP_087621627.1

44. CDP-Diacylglycerol pyrophostatase (Ecoli) (CDAPPA_EC)
   H2O + 0.02 CDPdiacylglycerol (E coli) => CMP + 2 H+ + 0.02 Phosphatidate (E.coli)  (cytosol)

45. CDP-Diacylglycerol synthetase (Ecoli) (DASYN_EC)
   CTP + H+ + 0.02 Phosphatidate (E.coli) <=> Diphosphate + 0.02 CDPdiacylglycerol (E coli)  (cytosol)
   Genes: WP_087621576.1

Genes: WP_087618995.1, WP_087619953.1, WP_087621068.1, WP_087621208.1, WP_087618987.1, WP_087619222.1, WP_087620105.1, WP_087620106.1, WP_087618786.1, WP_087619241.1, WP_087620138.1, WP_087620139.1, WP_087620140.1, WP_087620169.1, WP_087620170.1, WP_087620288.1, WP_087621491.1, WP_087621627.1, WP_087621576.1, WP_087618785.1, WP_087621069.1, WP_087621892.1, WP_087621492.1, WP_087621707.1, WP_087621493.1